Purine metabolism in Thioalkalivibrio denitrificans ALJD
Subsystem of EMBL GEMs Thioalkalivibrio denitrificans ALJD, a genome-scale metabolic model of Thioalkalivibrio denitrificans ALJD. It holds 3 reactions and 1 gene.
The model file names no subsystems; reactions are grouped by the subsystem or pathway that their identifiers have in BiGG, VMH, KEGG or MetaCyc, so a group may be only a fragment of its pathway.

1. Allantoin transport in via proton symport (ALLTNt2r)
   Allantoin [extracellular space] + H+ [extracellular space] ⇌ Allantoin [cytosol] + H+ [cytosol]

2. Deoxyadenosine kinase (DADNK), EC 2.7.1.76
   ATP + Deoxyadenosine → ADP + DAMP + H+  (cytosol)

3. Deoxyguanosine kinase (DGNSK), EC 2.7.1.113, 2.7.1.145, 2.7.1.74
   ATP + Deoxyguanosine → ADP + DGMP + H+  (cytosol)
   Genes: WP_077279056.1